Organism: Manihot esculenta
Source: MapMan bin assignment (MapMan store resource 540)

Flowering (78):
- LOC110617901 (agamous-like MADS-box protein MADS2)
- LOC110615673 (DEAD-box ATP-dependent RNA helicase 8)
- LOC110600257 (CEN-like protein 1)
- LOC110629731 (agamous-like MADS-box protein MADS4)
- LOC110619213 (transcription factor bHLH130)
- LOC110620715 (putative homeobox-leucine zipper protein ATHB-51)
- LOC110620748 (flowering locus K homology domain)
- LOC110626815 (WD-40 repeat-containing protein MSI4)
- LOC110620581 (protein TERMINAL FLOWER 1)
- LOC110622624 (zinc finger protein CONSTANS-LIKE 1)
- LOC110616822 (truncated transcription factor CAULIFLOWER A)
- LOC110627046 (CEN-like protein 4)
- LOC110610079 (protein FLX-like 1)
- LOC110609794 (MADS-box protein SVP)
- LOC110608582 (truncated transcription factor CAULIFLOWER A)
- manes.05g144400
- LOC110614163 (CEN-like protein 2)
- LOC110627574 (protein FD)
- LOC110625079 (MADS-box protein SVP)
- LOC110617144 (floricaula/leafy homolog)
- LOC110611881 (WD-40 repeat-containing protein MSI4)
- LOC110615940 (agamous-like MADS-box protein MADS3)
- LOC110626340 (flowering time control protein FY)
- LOC110611010 (myb family transcription factor IPN2)
- LOC110623655 (putative homeobox-leucine zipper protein ATHB-51)
- LOC110618040 (zinc finger protein CONSTANS-LIKE 5)
- LOC110630433 (protein HEADING DATE 3A)
- LOC110617538 (protein FRIGIDA)
- LOC110611423 (zinc finger protein CONSTANS-LIKE 4)
- LOC110630890 (zinc finger protein CONSTANS-LIKE 2)
- LOC110623371 (flowering locus K homology domain)
- LOC110611299 (protein SUPPRESSOR OF FRI 4)
- LOC110603653 (WD-40 repeat-containing protein MSI4)
- LOC110623921 (transcription factor bHLH130)
- LOC110616063 (agamous-like MADS-box protein AP1)
- LOC110610028 (agamous-like MADS-box protein TM6)
- LOC110604729 (zinc finger protein CONSTANS-LIKE 2)
- LOC110600274 (zinc finger protein CONSTANS-LIKE 5)
- LOC110599918 (uncharacterized LOC110599918)
- LOC110617368 (transcription factor bHLH122)
- LOC110622866 (MADS-box protein CMB1)
- LOC110631335 (floricaula/leafy homolog)
- LOC110601794 (FRIGIDA-like protein 1)
- LOC110630551 (agamous-like MADS-box protein TM6)
- LOC110603718 (protein FRIGIDA-ESSENTIAL 1)
- LOC110623167 (agamous-like MADS-box protein FUL-L)
- LOC110622857 (agamous-like MADS-box protein AP1)
- LOC110610171 (agamous-like MADS-box protein MADS9)
- LOC110630743 (transcription factor bHLH122)
- manes.13g074800
- LOC110623760 (protein TERMINAL FLOWER 1)
- LOC110614404 (homeobox protein LUMINIDEPENDENS)
- LOC110630971 (truncated transcription factor CAULIFLOWER A)
- LOC110610875 (flowering time control protein FCA)
- LOC110628640 (MADS-box protein SVP)
- LOC110610640 (flowering time control protein FCA)
- LOC110602429 (flowering time control protein FCA)
- LOC110615935 (transcription factor MYB17)
- LOC110628860 (protein HEADING DATE 3A)
- LOC110620023 (transcription factor bHLH130)
- LOC110603966 (zinc finger protein CONSTANS-LIKE 4)
- LOC110611151 (protein FLX-like 1)
- LOC110616604 (uncharacterized LOC110616604)
- LOC110624568 (protein FLOWERING LOCUS D)
- LOC110618560 (MADS-box protein JOINTLESS)
- LOC110614960 (agamous-like MADS-box protein AP3)
- LOC110613676 (flowering time control protein FY)
- LOC110607164 (agamous-like MADS-box protein MADS9)
- LOC110623426 (FT-interacting protein 1)
- LOC110622047 (transcription factor bHLH130)
- LOC110606968 (MADS-box protein JOINTLESS)
- LOC110624542 (FT-interacting protein 1)
- LOC110608470 (protein FD)
- LOC110600063 (protein FRIGIDA)
- manes.06g146700
- LOC110600343 (agamous-like MADS-box protein MADS2)
- LOC110627885 (zinc finger CCCH domain-containing protein 38)
- LOC110630377 (protein TERMINAL FLOWER 1)

Gametogenesis (22):
LOC110599911, manes.06g092000, LOC110621172, LOC110599620, LOC110625337, LOC110606009, LOC110613321, LOC110620317, LOC110611141, LOC110623155, LOC110602454, LOC110623628, LOC110608640, LOC110616052, LOC110610526, LOC110623705, LOC110613766, LOC110626743, LOC110610144, LOC110626260, LOC110612230, LOC110605143

Fertilization (16):
LOC110607005, LOC110608741, LOC110609888, LOC110610061, LOC110612536, LOC110615845, LOC110616118, LOC110619727, LOC110628030, LOC110628760, manes.02g026700, manes.03g157100, manes.04g040100, manes.04g045100, manes.04g045200, manes.04g046500

Embryogenesis (3):
LOC110602964 LOC110616090 manes.s066100

Endosperm formation (2):
- LOC110627748 (fatty alcohol:caffeoyl-CoA acyltransferase)
- LOC110629548 (omega-hydroxypalmitate O-feruloyl transferase)

Seed maturation (5):
LOC110627126, LOC110628060, LOC110610680, LOC110621651, LOC110629754

MapMan bin: Plant reproduction
Identifier: 28
Child terms with annotated genes: Plant reproduction > flowering (78); Plant reproduction > gametogenesis (22); Plant reproduction > fertilization (16); Plant reproduction > embryogenesis (3); Plant reproduction > endosperm formation (2); Plant reproduction > seed maturation (5)
